Regulon: Sobic.003G370700 targets
Species: Sorghum bicolor
Database: PlantRegMap
Method: promoter motif matches that lie in conserved elements or pass the FunTFBS conservation filter

Targets with a functional binding site (FunTFBS) (5):
Sobic.003G148300, Sobic.009G207600, Sobic.004G326100, Sobic.002G317300, Sobic.003G236300

Targets with a motif in a conserved element (78):
Sobic.009G127600, Sobic.006G241350, Sobic.001G251500, Sobic.006G205900, Sobic.002G393950, Sobic.001G480200, Sobic.006G196500, Sobic.005G090600, Sobic.004G286351, Sobic.001G123400, Sobic.001G401500, Sobic.003G374150, Sobic.006G136400, Sobic.006G215050, Sobic.003G350800, Sobic.007G127500, Sobic.010G133800, Sobic.006G235350, Sobic.004G179300, Sobic.001G418700, Sobic.001G150700, Sobic.003G198550, Sobic.001G150800, Sobic.001G383400, Sobic.003G344700,
Sobic.008G188500, Sobic.006G202600, Sobic.009G104850, Sobic.004G137701, Sobic.003G406500, Sobic.001G404800, Sobic.004G300500, Sobic.004G250800, Sobic.006G031000, Sobic.002G250200, Sobic.004G255400, Sobic.006G220300, Sobic.002G165500, Sobic.009G143900, Sobic.004G207200, Sobic.003G024600, Sobic.001G053800, Sobic.005G012200, Sobic.001G441500, Sobic.002G018200, Sobic.002G320100, Sobic.004G312500, Sobic.003G352800, Sobic.002G401900, Sobic.010G158400,
Sobic.007G217500, Sobic.002G036200, Sobic.003G253700, Sobic.002G377100, Sobic.003G037800, Sobic.010G258600, Sobic.006G177500, Sobic.001G321600, Sobic.001G030400, Sobic.007G028600, Sobic.004G066000, Sobic.003G191800, Sobic.010G201444, Sobic.002G101900, Sobic.001G202450, Sobic.003G193600, Sobic.004G173600, Sobic.004G343766, Sobic.001G007500, Sobic.005G010800, Sobic.006G075400, Sobic.001G328500, Sobic.008G167900, Sobic.002G322300, Sobic.003G053300,
Sobic.004G342200, Sobic.010G133700, Sobic.003G201600
